Pathway: RNA degradation - Girardinichthys multiradiatus (darkedged splitfin)
KEGG pathway gmu03018
Organism: Girardinichthys multiradiatus (darkedged splitfin) (Eukaryotes > Animals > Fishes > other Teleostei)
Derived from the reference map by orthology, which does not show that the pathway is active here.
Class: Genetic Information Processing > Folding, sorting and degradation

[Interactions and regulation (reference wiring, genes placed by orthology)]
  pan2 binds pan3.
  pabpc4 group (pabpc4, 124866278 [PABPC], 124867398 [PABPC], 124879404 [PABPC]) binds tob1b group (tob1b, btg3, btg4, btg1, 124863485 [TOB], 124863596 [TOB], 124863863 [TOB], 124864833 [TOB], si:dkey-79d12.5).
  pabpc4 group activates pan3 by binding.
  pabpc4 group activates cnot7/cnot8.

[Genes]
  pfkmb (124856663): phosphofructokinase, muscle b isoform X1 [K00850; EC 2.7.1.11]
  pfkpa (124857915): ATP-dependent 6-phosphofructokinase, platelet type isoform X1 [K00850; EC 2.7.1.11]
  124869273: ATP-dependent 6-phosphofructokinase, platelet type-like isoform X1 [K00850; EC 2.7.1.11]
  pfkla (124871365): ATP-dependent 6-phosphofructokinase, liver type [K00850; EC 2.7.1.11]
  pfkma (124875876): phosphofructokinase, muscle a [K00850; EC 2.7.1.11]
  124858577: polyribonucleotide nucleotidyltransferase 1, mitochondrial [K00962; EC 2.7.7.8]
  parn (124868203): poly(A)-specific ribonuclease PARN isoform X1 [K01148; EC 3.1.13.4]
  eno1b (124856292): enolase 1b, (alpha) isoform X1 [K01689; EC 4.2.1.11]
  124863627: gamma-enolase-like isoform X1 [K01689; EC 4.2.1.11]
  eno1a (124872044): enolase 1a, (alpha) isoform X1 [K01689; EC 4.2.1.11]
  eno2 (124879490): gamma-enolase isoform X1 [K01689; EC 4.2.1.11]
  eno3 (124880116): beta-enolase [K01689; EC 4.2.1.11]
  124866423: terminal nucleotidyltransferase 4A-like [K03514; EC 2.7.7.19]
  tent4b (124867165): terminal nucleotidyltransferase 4B [K03514; EC 2.7.7.19]
  tent4a (124879636): terminal nucleotidyltransferase 4A isoform X1 [K03514; EC 2.7.7.19]
  exosc9 (124868093): exosome complex component RRP45 [K03678]
  exosc2 (124872730): exosome complex component RRP4 [K03679]
  hspa9 (124860162): stress-70 protein, mitochondrial [K04043]
  hspd1 (124871442): 60 kDa heat shock protein, mitochondrial [K04077; EC 5.6.1.7]
  exosc1 (124869061): exosome complex component CSL4 [K07573]
  cnot4a (124857299): CCR4-NOT transcription complex subunit 4 [K10643; EC 2.3.2.27]
  exosc4 (124870282): exosome complex component RRP41 [K11600]
  pan2 (124875498): PAN2-PAN3 deadenylation complex catalytic subunit PAN2 [K12571; EC 3.1.13.4]
  pan3 (124857940): PAB-dependent poly(A)-specific ribonuclease subunit 3 [K12572]
  cnot3a (124865360): CCR4-NOT transcription complex subunit 3 [K12580]
  cnot3b (124879526): CCR4-NOT transcription complex subunit 3 [K12580]
  cnot7 (124860371): CCR4-NOT transcription complex subunit 7/8 [K12581]
  cnot8 (124875961): CCR4-NOT transcription complex subunit 7/8 [K12581]
  dcps (124860497): m7GpppX diphosphatase [K12584; EC 3.6.1.59]
  dis3 (124858863): exosome complex exonuclease DIS3/RRP44 [K12585; EC 3.1.13.-]
  exosc8 (124876322): exosome complex component RRP43 [K12586]
  exosc6 (124856677): exosome complex component MTR3 [K12587]
  exosc7 (124879483): exosome complex component RRP42 [K12589]
  exosc5 (124883915): exosome complex component RRP46 [K12590]
  exosc10 (124874561): exosome complex exonuclease RRP6 [K12591; EC 3.1.13.-]
  c1d (124858860): exosome complex protein LRP1 [K12592]
  mphosph6 (124857162): M-phase phosphoprotein 6, animal type [K12593]
  124860290: protein AIR1/2 [K12597]
  zcchc7 (124869183): protein AIR1/2 [K12597]
  mtrex (124872483): exosome RNA helicase MTR4 [K12598; EC 5.6.2.6]
  skic2 (124879287): helicase SKI2W [K12599; EC 5.6.2.6]
  skic3 (124877654): superkiller protein 3 [K12600]
  skic8 (124879073): WD repeat-containing protein 61 [K12602]
  cnot6a (124860396): CCR4-NOT transcription complex subunit 6a isoform X1 [K12603; EC 3.1.13.4]
  cnot6l (124877682): CCR4-NOT transcription complex subunit 6-like [K12603; EC 3.1.13.4]
  cnot1 (124878049): CCR4-NOT transcription complex subunit 1 [K12604]
  cnot2 (124861538): CCR4-NOT transcription complex subunit 2 [K12605]
  124883116: CCR4-NOT transcription complex subunit 2 [K12605]
  cnot9 (124871952): CCR4-NOT transcription complex subunit 9 [K12606]
  cnot10 (124866081): CCR4-NOT transcription complex subunit 10 [K12607]
  dcp1a (124869372): mRNA-decapping enzyme 1A [K12610; EC 3.-.-.-]
  dcp1b (124882885): mRNA-decapping enzyme 1B [K12611; EC 3.-.-.-]
  dcp2 (124872936): m7GpppN-mRNA hydrolase isoform X1 [K12613; EC 3.6.1.62]
  124879839: probable ATP-dependent RNA helicase ddx6 [K12614; EC 5.6.2.7]
  ddx6 (124883799): probable ATP-dependent RNA helicase ddx6 [K12614; EC 5.6.2.7]
  edc3 (124883358): enhancer of mRNA-decapping protein 3 [K12615]
  edc4 (124856282): enhancer of mRNA-decapping protein 4 [K12616]
  patl1 (124867962): DNA topoisomerase 2-associated protein PAT1 [K12617]
  xrn1 (124870213): 5'-3' exoribonuclease 1 [K12618; EC 3.1.13.-]
  xrn2 (124881832): 5'-3' exoribonuclease 2 [K12619; EC 3.1.13.-]
  lsm1 (124878034): U6 snRNA-associated Sm-like protein LSm1 [K12620]
  lsm2 (124873384): smx5 [K12621]
  lsm3 (124856211): snRNA-associated Sm-like protein LSm3 [K12622]
  lsm4 (124873698): U6 snRNA-associated Sm-like protein LSm4 [K12623]
  lsm5 (124858285): U6 snRNA-associated Sm-like protein LSm5 [K12624]
  lsm6 (124867827): U6 snRNA-associated Sm-like protein LSm6 [K12625]
  lsm7 (124873463): U6 snRNA-associated Sm-like protein LSm7 isoform X1 [K12626]
  lsm8 (124882733): LSM8 homolog, U6 small nuclear RNA associated [K12627]
  124866278: polyadenylate-binding protein 1A [K13126]
  124867398: embryonic polyadenylate-binding protein B-like isoform X1 [K13126]
  124879404: polyadenylate-binding protein 1 [K13126]
  pabpc4 (124884899): polyadenylate-binding protein 4 [K13126]
  dhx36 (124883777): ATP-dependent DNA/RNA helicase DHX36 [K14442; EC 5.6.2.6]
  124863485: protein Tob/BTG [K14443]
  124863596: protein Tob/BTG [K14443]
  124863863: protein Tob/BTG [K14443]
  124864833: protein Tob/BTG [K14443]
  si:dkey-79d12.5 (124864917): protein Tob/BTG [K14443]
  tob1b (124875504): protein Tob/BTG [K14443]
  btg3 (124876067): protein Tob/BTG [K14443]
  btg4 (124876320): protein Tob/BTG [K14443]
  btg1 (124882967): protein Tob/BTG [K14443]
  zgc:103759 (124872305): U8 snoRNA-decapping enzyme [K16855; EC 3.6.1.62, 3.6.1.64]
  dis3l (124866843): DIS3-like exonuclease 1 [K18681; EC 3.1.13.-]
